Organism: Ostreococcus lucimarinus
Source: MapMan bin assignment (Mercator4 X4, Ensembl Plants 39)

Genes assigned to this bin (1):
- OSTLU_44388 (hypothetical protein)

MapMan bin: Carbohydrate metabolism > starch metabolism > degradation > maltose metabolism > cytosolic glucanotransferase
Identifier: 3.2.2.5.1
Parent bin: Carbohydrate metabolism > starch metabolism > degradation > maltose metabolism
